Organism: Hymenobacter psychrophilus. Proteins placed by automatic annotation (unreviewed entries).

Sub-pathway: IMP from hypoxanthine
Step 1 of 1: hypoxanthine phosphoribosyltransferase (EC 2.4.2.8). Genes: SAMN04488069_105306 (A0A1H3H5I3)
  GMP + diphosphate = guanine + 5-phospho-alpha-D-ribose 1-diphosphate [RHEA:25424]
  IMP + diphosphate = hypoxanthine + 5-phospho-alpha-D-ribose 1-diphosphate [RHEA:17973]

Pathway: IMP biosynthesis via salvage pathway (purine metabolism) in Hymenobacter psychrophilus.
